Organism: Mus musculus (translated from human by orthology)
Evidence: text mining, prediction, high-throughput screens or automatic expansion of pathway diagrams; not curated as such by hand

Text-mined or predicted regulation:
Maf (Transcription factor Maf) induces transcription of [this gene product] [ExTRI; PMID 22001828]
Runx1 induces transcription of [this gene product] [ExTRI; PMID 24145030]
Transcription factors without a cited paper, each regulates transcription of [this gene product]: Ctcf, E2f4, Fos, Foxa1, Gata2, Gata3 [PAZAR, DoRothEA confidence D]; Prdm1 [ReMap, DoRothEA confidence D]

Target: Il22b
Identifier: Q9JJY8
Protein name: Interleukin-22b